DTMP biosynthesis via salvage pathway in Rhodobacter xanthinilyticus

Class: Pyrimidine metabolism. Proteins placed by automatic annotation (unreviewed entries).

Sub-pathway: dTMP from thymine
Step 1 of 2: thymidine phosphorylase (EC 2.4.2.4); pyrimidine-nucleoside phosphorylase (EC 2.4.2.2). Genes: deoA (LPB142_03705, A0A1D9M9Q9)
  thymidine + phosphate = 2-deoxy-alpha-D-ribose 1-phosphate + thymine [RHEA:16037]
